Tetrahydrofolate biosynthesis in Micromonospora nigra

Class: Cofactor biosynthesis. Proteins placed by automatic annotation (unreviewed entries).

Sub-pathway: 2-amino-4-hydroxy-6-hydroxymethyl-7,8-dihydropteridine diphosphate from 7,8-dihydroneopterin triphosphate
Step 3 of 4: dihydroneopterin aldolase (EC 4.1.2.25). Genes: GA0070616_2169 (A0A1C6RUU4)
  7,8-dihydroneopterin = 6-hydroxymethyl-7,8-dihydropterin + glycolaldehyde [RHEA:10540]
Step 4 of 4: 2-amino-4-hydroxy-6-hydroxymethyldihydropteridine diphosphokinase (EC 2.7.6.3). Genes: GA0070616_2168 (A0A1C6RUV0)
  6-hydroxymethyl-7,8-dihydropterin + ATP = (7,8-dihydropterin-6-yl)methyl diphosphate + AMP + H(+) [RHEA:11412]

Sub-pathway: 7,8-dihydrofolate from 2-amino-4-hydroxy-6-hydroxymethyl-7,8-dihydropteridine diphosphate and 4-aminobenzoate
Step 1 of 2: dihydropteroate synthase (EC 2.5.1.15). Genes: GA0070616_2170 (A0A1C6RV49)
  (7,8-dihydropterin-6-yl)methyl diphosphate + 4-aminobenzoate = 7,8-dihydropteroate + diphosphate [RHEA:19949]

Not placed at a step:
Other members. Genes: GA0070616_3356 (A0A1C6SB08)
